Protein lipoylation via endogenous pathway in Candidatus Thermokryptus mobilis

Class: Protein modification. Proteins placed by automatic annotation (unreviewed entries).

Sub-pathway: protein N(6)-(lipoyl)lysine from octanoyl-[acyl-carrier-protein]
Step 1 of 2: lipoyl(octanoyl) transferase (EC 2.3.1.181). Genes: lipB (JGI1_00014, A0A0S4MP03)
  octanoyl-[ACP] + L-lysyl-[protein] = N(6)-octanoyl-L-lysyl-[protein] + holo-[ACP] + H(+) [RHEA:17665]
Step 2 of 2: lipoyl synthase (EC 2.8.1.8). Genes: lipA (JGI1_02171, A0A0S4NC02)
  [[Fe-S] cluster scaffold protein carrying a second [4Fe-4S](2+) cluster] + N(6)-octanoyl-L-lysyl-[protein] + 2 oxidized [2Fe-2S]-[ferredoxin] + 2 S-adenosyl-L-methionine + 4 H(+) = [[Fe-S] cluster scaffold protein] + N(6)-[(R)-dihydrolipoyl]-L-lysyl-[protein] + 4 Fe(3+) + 2 hydrogen sulfide + 2 5'-deoxyadenosine + 2 L-methionine + 2 reduced [2Fe-2S]-[ferredoxin] [RHEA:16585]
